AMP biosynthesis via salvage pathway in Natrinema halophilum

Class: Purine metabolism. Proteins placed by automatic annotation (unreviewed entries).

Sub-pathway: AMP from ADP
Step 1 of 1: adenylate kinase (EC 2.7.4.3). Genes: adk (HYG82_08235, A0A7D5KQZ7)
  AMP + ATP = 2 ADP [RHEA:12973]
